LILRA1: predicted functional interactions
Reactome functional interaction network. Organism: Homo sapiens.

LILRA1 has a predicted functional interaction (classifier score) with CD300A (0.89), CD300C (0.91), CD4 (0.88), CSF1R (0.88), LILRA3 (0.92), LILRA5 (0.91), LILRB2 (0.88), NLRP3 (0.89), SIGLEC9 (0.89).